LPS lipid A biosynthesis in Nocardioides szechwanensis

Class: Bacterial outer membrane biogenesis. Proteins placed by automatic annotation (unreviewed entries).

Member: glucosamine-1-phosphate N-acetyltransferase (EC 2.3.1.157); UDP-N-acetylglucosamine diphosphorylase (EC 2.7.7.23). Genes: glmU (SAMN05192576_1865, A0A1G9ZXW3)
  alpha-D-glucosamine 1-phosphate + acetyl-CoA = N-acetyl-alpha-D-glucosamine 1-phosphate + CoA + H(+) [RHEA:13725]
  N-acetyl-alpha-D-glucosamine 1-phosphate + UTP + H(+) = UDP-N-acetyl-alpha-D-glucosamine + diphosphate [RHEA:13509]
